Organism: Carica papaya
Source: MapMan bin assignment (PLAZA 5.0)

Genes assigned to this bin (1):
- Cpa.g.sc82.47

MapMan bin: Vesicle trafficking > Golgi-ER retrograde trafficking > vesicle tethering > COG tethering complex > component COG3
Identifier: 22.2.3.1.3
Parent bin: Vesicle trafficking > Golgi-ER retrograde trafficking > vesicle tethering > COG tethering complex
